A KEGG organism pathway
Organism: Vanderwaltozyma polyspora (Eukaryotes > Fungi > Ascomycetes > Saccharomycetes)
Derived from the reference map by orthology, which does not show that the pathway is active here.

## Reaction sequence 1 (genes listed for only part of it)
1. trans,trans-Farnesyl diphosphate => Presqualene diphosphate. 2 trans,trans-Farnesyl diphosphate <=> Diphosphate + Presqualene diphosphate (R00702, EC 2.5.1.21). Catalysed by farnesyl-diphosphate farnesyltransferase: Kpol_541p19.
2. Presqualene diphosphate => Squalene. Presqualene diphosphate + NADPH + H+ <=> Diphosphate + Squalene + NADP+ (R02872, EC 2.5.1.21). Catalysed by farnesyl-diphosphate farnesyltransferase: Kpol_541p19.
3. Squalene => (S)-2,3-Epoxysqualene. Squalene + Oxygen + [Reduced NADPH---hemoprotein reductase] <=> (S)-2,3-Epoxysqualene + [Oxidized NADPH---hemoprotein reductase] + H2O (R02874, EC 1.14.14.17). Catalysed by squalene monooxygenase: Kpol_2002p90.
4. (S)-2,3-Epoxysqualene <=> Lanosterol (R03199, EC 5.4.99.7). Catalysed by lanosterol synthase: Kpol_339p12.
5. Lanosterol => 4,4-Dimethyl-5alpha-cholesta-8,14,24-trien-3beta-ol. Lanosterol + 3 [Reduced NADPH---hemoprotein reductase] + 3 Oxygen <=> 4,4-Dimethyl-5alpha-cholesta-8,14,24-trien-3beta-ol + Formate + 3 [Oxidized NADPH---hemoprotein reductase] + 4 H2O (R05640, EC 1.14.14.154). Catalysed by sterol 14alpha-demethylase: Kpol_1004p61, Kpol_1023p61.
6. 4,4-Dimethyl-5alpha-cholesta-8,14,24-trien-3beta-ol => 14-Demethyllanosterol. Reaction R05639. No gene is listed for this step.
7. 14-Demethyllanosterol => 4alpha-Methylzymosterol-4-carboxylate. 14-Demethyllanosterol + 6 Ferrocytochrome b5 + 3 Oxygen + 6 H+ <=> 4alpha-Methylzymosterol-4-carboxylate + 6 Ferricytochrome b5 + 4 H2O (R07509, EC 1.14.18.9). Catalysed by methylsterol monooxygenase: Kpol_414p6, Kpol_472p14.
8. 4alpha-Methylzymosterol-4-carboxylate => 3-Keto-4-methylzymosterol. 4alpha-Methylzymosterol-4-carboxylate + NADP+ <=> 3-Keto-4-methylzymosterol + NADPH + H+ + CO2 (R07494, EC 1.1.1.170). Catalysed by sterol-4alpha-carboxylate 3-dehydrogenase (decarboxylating): Kpol_1025p36.
9. 3-Keto-4-methylzymosterol => 4alpha-Methylzymosterol. 3-Keto-4-methylzymosterol + NADPH + H+ <=> 4alpha-Methylzymosterol + NADP+ (R07495, EC 1.1.1.270). Catalysed by 3-keto steroid reductase: Kpol_1033p20.
10. 4alpha-Methylzymosterol => 4alpha-Carboxy-5alpha-cholesta-8,24-dien-3beta-ol. 4alpha-Methylzymosterol + 6 Ferrocytochrome b5 + 3 Oxygen + 6 H+ <=> 4alpha-Carboxy-5alpha-cholesta-8,24-dien-3beta-ol + 6 Ferricytochrome b5 + 4 H2O (R12403, EC 1.14.18.9). Catalysed by methylsterol monooxygenase: Kpol_414p6, Kpol_472p14.
11. 4alpha-Carboxy-5alpha-cholesta-8,24-dien-3beta-ol => Zymosterone. 4alpha-Carboxy-5alpha-cholesta-8,24-dien-3beta-ol + NADP+ <=> Zymosterone + NADPH + H+ + CO2 (R12404, EC 1.1.1.170). Catalysed by sterol-4alpha-carboxylate 3-dehydrogenase (decarboxylating): Kpol_1025p36.
12. Zymosterone => Zymosterol. Zymosterone + NADPH + H+ <=> Zymosterol + NADP+ (R12405, EC 1.1.1.270). Catalysed by 3-keto steroid reductase: Kpol_1033p20.
13. Zymosterol => Fecosterol. S-Adenosyl-L-methionine + Zymosterol <=> S-Adenosyl-L-homocysteine + Fecosterol (R04427, EC 2.1.1.41). Catalysed by sterol 24-C-methyltransferase: Kpol_1004p23.
14. Fecosterol <=> Episterol (R07497). Catalysed by C-8 sterol isomerase: Kpol_1060p15.
15. Episterol => 5-Dehydroepisterol. Episterol + 2 Ferrocytochrome b5 + Oxygen + 2 H+ <=> 5-Dehydroepisterol + 2 Ferricytochrome b5 + 2 H2O (R07491, EC 1.14.19.20). Catalysed by Delta7-sterol 5-desaturase: Kpol_1035p33.
16. 5-Dehydroepisterol => Ergosta-5,7,22,24(28)-tetraen-3beta-ol. 5-Dehydroepisterol + NADPH + H+ + Oxygen <=> Ergosta-5,7,22,24(28)-tetraen-3beta-ol + NADP+ + 2 H2O (R07506, EC 1.14.19.41). Catalysed by sterol 22-desaturase: Kpol_1056p10.
17. Ergosta-5,7,22,24(28)-tetraen-3beta-ol => Ergosterol. Ergosterol + NADP+ <=> Ergosta-5,7,22,24(28)-tetraen-3beta-ol + NADPH + H+ (R05641, EC 1.3.1.71). Catalysed by Delta24(24(1))-sterol reductase: Kpol_1061p43.
18. Ergosterol => Vitamin D2. Ergosterol + hn <=> Vitamin D2 (R03677). Non-enzymatic.

## Further reactions
  Cycloartenol => 24-Methylidenecycloartanol. Cycloartenol + S-Adenosyl-L-methionine <=> 24-Methylidenecycloartanol + S-Adenosyl-L-homocysteine (R07481, EC 2.1.1.41). Catalysed by sterol 24-C-methyltransferase: Kpol_1004p23.
  Obtusifoliol => 4alpha-Methyl-5alpha-ergosta-8,14,24(28)-trien-3beta-ol. Obtusifoliol + 3 [Reduced NADPH---hemoprotein reductase] + 3 Oxygen <=> 4alpha-Methyl-5alpha-ergosta-8,14,24(28)-trien-3beta-ol + Formate + 3 [Oxidized NADPH---hemoprotein reductase] + 4 H2O (R05731, EC 1.14.14.154). Catalysed by sterol 14alpha-demethylase: Kpol_1004p61, Kpol_1023p61.
  Delta7-Avenasterol => 5-Dehydroavenasterol. Delta7-Avenasterol + 2 Ferrocytochrome b5 + Oxygen + 2 H+ <=> 5-Dehydroavenasterol + 2 Ferricytochrome b5 + 2 H2O (R07486, EC 1.14.19.20). Catalysed by Delta7-sterol 5-desaturase: Kpol_1035p33.
  Lathosterol => 7-Dehydrocholesterol. Lathosterol + 2 Ferrocytochrome b5 + Oxygen + 2 H+ <=> 7-Dehydrocholesterol + 2 Ferricytochrome b5 + 2 H2O (R07215, EC 1.14.19.20). Catalysed by Delta7-sterol 5-desaturase: Kpol_1035p33.
  Episterol => 5,7,24(28)-Ergostatrienol. Episterol + 2 Ferrocytochrome b5 + Oxygen + 2 H+ <=> 5,7,24(28)-Ergostatrienol + 2 Ferricytochrome b5 + 2 H2O (R07505). Catalysed by Delta7-sterol 5-desaturase: Kpol_1035p33.
  Lanosterol => 4,4-Dimethyl-5alpha-cholesta-8,14,24-trien-3beta-ol. Lanosterol + 6 Reduced ferredoxin + 6 H+ + 3 Oxygen <=> 4,4-Dimethyl-5alpha-cholesta-8,14,24-trien-3beta-ol + Formate + 6 Oxidized ferredoxin + 4 H2O (R12323, EC 1.14.15.36). Catalysed by sterol 14alpha-demethylase: Kpol_1004p61, Kpol_1023p61.
  Cholesterol <=> Cholesterol ester. Acyl-CoA + Cholesterol <=> CoA + Cholesterol ester (R01461, EC 2.3.1.26). Catalysed by sterol O-acyltransferase: Kpol_1027p14.
  Cholesterol ester => Cholesterol. Cholesterol ester + H2O <=> Cholesterol + Fatty acid (R01462, EC 3.1.1.13). Catalysed by lysosomal acid lipase/cholesteryl ester hydrolase: Kpol_297p4; TAG lipase / steryl ester hydrolase / phospholipase A2 / LPA acyltransferase: Kpol_1043p61, Kpol_489p10.

This pathway is Steroid biosynthesis - Vanderwaltozyma polyspora.
KEGG pathway vpo00100
Class: Metabolism > Lipid metabolism
